Organism: Lactiplantibacillus xiangfangensis. Proteins placed by automatic annotation (unreviewed entries).

Member: N-acetylmuramic acid 6-phosphate etherase (EC 4.2.1.126). Genes: murQ (IV64_GL001858, A0A0R2MK04)
  N-acetyl-D-muramate 6-phosphate + H2O = N-acetyl-D-glucosamine 6-phosphate + (R)-lactate [RHEA:26410]

Pathway: N-acetylmuramate degradation (amino-sugar metabolism) in Lactiplantibacillus xiangfangensis.
